# Coenzyme metabolism > FMN/FAD biosynthesis > lumazine synthase (RibE)

Organism: Arabidopsis thaliana
Source: MapMan bin assignment (MapMan store resource 532)

Genes assigned to this bin (1):
- COS1 (6,7-dimethyl-8-ribityllumazine synthase / DMRL synthase / lumazine synthase / riboflavin synthase)

Identifier: 7.10.7
Parent bin: Coenzyme metabolism > FMN/FAD biosynthesis
